Protein biosynthesis > organelle machinery > plastidial ribosome biogenesis > small ribosomal subunit proteome > component uS3c
Arabidopsis thaliana, MapMan bin assignment (MapMan store resource 532)

Identifier: 17.6.2.3.3
Parent bin: Protein biosynthesis > organelle machinery > plastidial ribosome biogenesis > small ribosomal subunit proteome

Genes assigned to this bin (1):
- rps3 (ribosomal protein S3)
